Amino sugar and nucleotide sugar metabolism - Lacinutrix neustonica
KEGG pathway lnu00520
Organism: Lacinutrix neustonica (Prokaryotes > Bacteria > Bacteroidota > Lacinutrix)
Genes are placed on KEGG's reference pathway by orthology. The organism may not use every step.
Class: Metabolism > Glycan biosynthesis and metabolism

GDP-Man biosynthesis, Fru-6P => GDP-Man (module M01000, complete in this genome):
Step 1: D-Fructose 6-phosphate <=> D-Mannose 6-phosphate. D-Mannose 6-phosphate <=> D-Fructose 6-phosphate (R00772, EC 5.3.1.8). Catalysed by mannose-6-phosphate isomerase: N7U66_14930.
Step 2: D-Mannose 6-phosphate <=> D-Mannose 1-phosphate (R01818, EC 5.4.2.8). Catalysed by phosphomannomutase: glmM (N7U66_20995).
Step 3: D-Mannose 1-phosphate <=> GDP-mannose. GTP + D-Mannose 1-phosphate <=> Diphosphate + GDP-mannose (R00885, EC 2.7.7.13). Catalysed by mannose-1-phosphate guanylyltransferase: N7U66_07890.

Further reactions:
* UDP-N-acetyl-3-(1-carboxyvinyl)-D-glucosamine => UDP-N-acetylmuramate. UDP-N-acetylmuramate + NAD+ <=> UDP-N-acetyl-3-(1-carboxyvinyl)-D-glucosamine + NADH + H+ (R03191, EC 1.3.1.98). Catalysed by UDP-N-acetylmuramate dehydrogenase: murB (N7U66_09390).
* UDP-N-acetyl-3-(1-carboxyvinyl)-D-glucosamine => UDP-N-acetylmuramate. UDP-N-acetylmuramate + NADP+ <=> UDP-N-acetyl-3-(1-carboxyvinyl)-D-glucosamine + NADPH + H+ (R03192, EC 1.3.1.98). Catalysed by UDP-N-acetylmuramate dehydrogenase: murB.
* 1,6-Anhydro-N-acetyl-beta-muramate => N-Acetylmuramic acid 6-phosphate. ATP + 1,6-Anhydro-N-acetyl-beta-muramate + H2O <=> ADP + N-Acetylmuramic acid 6-phosphate (R12755, EC 2.7.1.170). Catalysed by anhydro-N-acetylmuramic acid kinase: N7U66_08060.
* UDP-glucose => UDP-glucuronate. UDP-glucose + H2O + 2 NAD+ <=> UDP-glucuronate + 2 NADH + 2 H+ (R00286, EC 1.1.1.22). Catalysed by UDPglucose 6-dehydrogenase: N7U66_13050.
* UDP-N-acetyl-alpha-D-glucosamine <=> UDP-N-acetyl-D-galactosamine (R00418, EC 5.1.3.7). Catalysed by UDP-N-acetylglucosamine/UDP-N-acetyl-alpha-D-glucosaminouronate 4-epimerase: N7U66_19055.
* GDP-L-fucose <=> GDP-4-dehydro-6-deoxy-D-mannose. GDP-L-fucose + NADP+ <=> GDP-4-dehydro-6-deoxy-D-mannose + NADPH + H+ (R05692, EC 1.1.1.271). Catalysed by GDP-L-fucose synthase: N7U66_19150.

Other genes on the map:
* N7U66_19210: N-acetylneuraminate synthase family protein [K05304; EC 2.5.1.56, 2.5.1.57, 2.5.1.132]
* N7U66_09835: DegT/DnrJ/EryC1/StrS family aminotransferase [K13017; EC 2.6.1.98]

Modules complete in this genome:
* GDP-Man biosynthesis, Fru-6P => GDP-Man (M01000)
